Type II secretion/Type IV pili in Candidatus Thioglobus NP1

Genome GCF_003326015.1 (Gammaproteobacteria); 1 of 27 orthologous groups present.

- PilF, Type IV pilus assembly pilotin PilF, contains TPR repeats (COG3063): CRN91_RS03990 (WP_114115152.1, 831 aa)
Not found in this genome: EpsS (COG6003), FimT (COG4970), GspC (COG3031), GspD (COG1450), GspE (COG2804), GspF (COG1459), GspL (COG4972), GspM (COG3166), GspN (COG6001), GspO (COG1989), GspO (COG2165), GspS (COG6002), ComE (COG4796), PulJ (COG4795), PilO (COG3167), FimV (COG3170), PilA (COG4969), PilE (COG4968), PilJ (COG6004), PilT (COG2805), PilV (COG4967), PilW (COG4966), PilX (COG4726), PilY1 (COG3419), PilX2 (COG6006), PilY2 (COG6005)
